Carbohydrate metabolism

Organism: Triticum dicoccoides
Source: Plant Reactome R-TDI-2883407; GO: carbohydrate metabolic process (GO:0005975)

Inferred computationally, by protein orthology, from the curated rice pathway; names of forms and residue numbers follow that pathway's proteins.

Parent pathway: Metabolism and regulation
Contains the pathways:
- CMP-KDO biosynthesis II (from D-arabinose 5-phosphate)
- Cytosolic glycolysis
- Plastid glycolysis
- Calvin cycle
- Dolichyl-diphosphooligosaccharide biosynthesis
- Stachyose biosynthesis
- Cellulose biosynthesis
- Starch biosynthesis
- Sucrose biosynthesis
- GDP-D-rhamnose biosynthesis
- GDP-L-fucose biosynthesis I (from GDP-D-mannose)
- GDP-mannose metabolism
- Peptidoglycan biosynthesis I
- UDP-D-glucuronate biosynthesis (from myo-inositol)
- UDP-D-xylose biosynthesis
- UDP-L-arabinose biosynthesis and transport
- UDP-D-apiose biosynthesis
- Fructan biosynthesis
- Galactose degradation II
- Glycerol degradation I
- Mannose degradation
- Trehalose biosynthesis I
- Trehalose degradation II
- Xylan biosynthesis
- Xyloglucan biosynthesis
- Xylogalacturonan biosynthesis
- Xylose degradation

Participating genes (sub-pathways included) (329): LOC119266644, LOC119266665, LOC119267269, LOC119269303, LOC119269545, LOC119269612, LOC119269814, LOC119269816, LOC119270082, LOC119270411, LOC119270696, LOC119271968, LOC119273434, LOC119274305, LOC119274417, LOC119275029, LOC119275138, LOC119275372, LOC119277563, LOC119277626, LOC119277820, LOC119277821, LOC119278137, LOC119278197, LOC119278550, LOC119278913, LOC119284915, LOC119284986, LOC119285124, LOC119285295, LOC119286325, LOC119286871, LOC119287940, LOC119288144, LOC119288218, LOC119289103, LOC119290802, LOC119290869, LOC119290988, LOC119291144, LOC119291557, LOC119291684, LOC119291849, LOC119292326, LOC119293643, LOC119293937, LOC119295449, LOC119296208, LOC119296339, LOC119298323, LOC119298726, LOC119299602, LOC119300143, LOC119300853, LOC119301244, LOC119301503, LOC119301686, LOC119302170, LOC119302195, LOC119302230, LOC119302550, LOC119302838, LOC119303200, LOC119303386, LOC119303699, LOC119303962, LOC119306918, LOC119308352, LOC119309634, LOC119310972, LOC119311049, LOC119311199, LOC119311222, LOC119311528, LOC119311874, LOC119312380, LOC119312655, LOC119314721, LOC119315191, LOC119316383, LOC119316804, LOC119317866, LOC119317946, LOC119318258, LOC119318722, LOC119319017, LOC119319334, LOC119319335, LOC119319410, LOC119320812, LOC119320864, LOC119321653, LOC119321898, LOC119322264, LOC119322835, LOC119323186, LOC119323240, LOC119323313, LOC119323332, LOC119323661, LOC119323718, LOC119324063, LOC119325817, LOC119327341, LOC119327438, LOC119327915, LOC119328372, LOC119329079, LOC119329083, LOC119329157, LOC119329468, LOC119329804, LOC119330019, LOC119330223, LOC119330445, LOC119330922, LOC119331011, LOC119331115, LOC119331169, LOC119331447, LOC119332211, LOC119332702, LOC119333413, LOC119333566, LOC119335297, LOC119336275, LOC119336809, LOC119336812, LOC119337370, LOC119337381, LOC119337424, LOC119337754, LOC119337870, LOC119338297, LOC119338412, LOC119338788, LOC119338804, LOC119339008, LOC119339660, LOC119340501, LOC119340998, LOC119341212, LOC119341517, LOC119341931, LOC119342026, LOC119348799, LOC119349019, LOC119349501, LOC119349702, LOC119353016, LOC119353167, LOC119353619, LOC119353790, LOC119353854, LOC119354857, LOC119355368, LOC119356081, LOC119356479, LOC119356535, LOC119356736, LOC119356854, LOC119360541, LOC119362073, LOC119362074, LOC119362079, LOC119362339, LOC119362375, LOC119362561, LOC119362785, LOC119362975, LOC119363034, LOC119363988, LOC119364491, LOC119364816, LOC119364924, LOC119365033, LOC119365225, LOC119365727, LOC119365821, LOC119365967, LOC119366090, LOC119367119, TRIDC1AG008010, TRIDC1AG008690, TRIDC1AG013070, TRIDC1AG013920, TRIDC1AG020270, TRIDC1AG022730, TRIDC1AG031420, TRIDC1AG050090, TRIDC1AG057860, TRIDC1BG017290, TRIDC1BG025330, TRIDC1BG028270, TRIDC1BG036880, TRIDC1BG059480, TRIDC1BG066660, TRIDC2AG000690, TRIDC2AG004290, TRIDC2AG007370, TRIDC2AG007380, TRIDC2AG007440, TRIDC2AG007810, TRIDC2AG008380, TRIDC2AG012180, TRIDC2AG014100, TRIDC2AG015090, TRIDC2AG015660, TRIDC2AG031760, TRIDC2AG039200, TRIDC2AG045200, TRIDC2AG054090, TRIDC2AG055570, TRIDC2AG068020, TRIDC2AG078810, TRIDC2BG000470, TRIDC2BG008550, TRIDC2BG008580, TRIDC2BG009170, TRIDC2BG010030, TRIDC2BG012880, TRIDC2BG017070, TRIDC2BG018850, TRIDC2BG033050, TRIDC2BG042210, TRIDC2BG047810, TRIDC2BG070250, TRIDC2BG086970, TRIDC3AG003380, TRIDC3AG005080, TRIDC3AG017010, TRIDC3AG042730, TRIDC3AG069060, TRIDC3BG004680, TRIDC3BG005350, TRIDC3BG048730, TRIDC3BG053850, TRIDC3BG078410, TRIDC4AG001990, TRIDC4AG002570, TRIDC4AG008920, TRIDC4AG012650, TRIDC4AG013500, TRIDC4AG017260, TRIDC4AG019990, TRIDC4AG026670, TRIDC4AG041680, TRIDC4AG053910, TRIDC4AG053970, TRIDC4AG055800, TRIDC4AG058390, TRIDC4AG061030, TRIDC4AG067500, TRIDC4BG007370, TRIDC4BG007890, TRIDC4BG011950, TRIDC4BG023310, TRIDC4BG024710, TRIDC4BG036860, TRIDC4BG042160, TRIDC4BG048990, TRIDC4BG052630, TRIDC5AG005630, TRIDC5AG022050, TRIDC5AG027370, TRIDC5AG027400, TRIDC5AG029760, TRIDC5AG038670, TRIDC5AG047950, TRIDC5AG053830, TRIDC5AG067430, TRIDC5AG078120, TRIDC5BG006120, TRIDC5BG015950, TRIDC5BG022520, TRIDC5BG028590, TRIDC5BG028620, TRIDC5BG030550, TRIDC5BG031470, TRIDC5BG034690, TRIDC5BG040780, TRIDC5BG046600, TRIDC5BG051750, TRIDC5BG057820, TRIDC5BG064340, TRIDC5BG072720, TRIDC6AG007950, TRIDC6AG008780, TRIDC6AG019850, TRIDC6AG021000, TRIDC6AG041040, TRIDC6AG043730, TRIDC6AG048090, TRIDC6AG053140, TRIDC6BG003650, TRIDC6BG004970, TRIDC6BG010580, TRIDC6BG011330, TRIDC6BG013180, TRIDC6BG025850, TRIDC6BG026860, TRIDC6BG051340, TRIDC6BG056140, TRIDC6BG056200, TRIDC6BG061670, TRIDC7AG008950, TRIDC7AG010270, TRIDC7AG014090, TRIDC7AG021230, TRIDC7AG021260, TRIDC7AG023510, TRIDC7AG032310, TRIDC7AG047510, TRIDC7AG067450, TRIDC7AG070370, TRIDC7AG076190, TRIDC7AG076220, TRIDC7BG002820, TRIDC7BG003690, TRIDC7BG011270, TRIDC7BG011280, TRIDC7BG011290, TRIDC7BG013950-8026, TRIDC7BG022070, TRIDC7BG029370, TRIDC7BG040100, TRIDC7BG043780, TRIDC7BG056170, TRIDC7BG064850